UDP-alpha-D-xylose biosynthesis in Fodinibius halophilus

Class: Nucleotide-sugar biosynthesis. Proteins placed by automatic annotation (unreviewed entries).

Other members. Genes: G3569_12150 (A0A6M1T704)
